Organism: Thermoclostridium stercorarium subsp. stercorarium DSM 8532. Proteins placed by automatic annotation (unreviewed entries).

Member: tRNA-guanosine(34) preQ1 transglycosylase (EC 2.4.2.29). Genes: tgt (Cst_c13100, L7VPC4)
  7-aminomethyl-7-carbaguanine + guanosine(34) in tRNA = 7-aminomethyl-7-carbaguanosine(34) in tRNA + guanine [RHEA:24104]
Member: S-adenosylmethionine:tRNA ribosyltransferase-isomerase (EC 2.4.99.17). Genes: queA (Cst_c13070, L7VRV4)
  7-aminomethyl-7-carbaguanosine(34) in tRNA + S-adenosyl-L-methionine = epoxyqueuosine(34) in tRNA + adenine + L-methionine + 2 H(+) [RHEA:32155]
Member: epoxyqueuosine reductase (EC 1.17.99.6). Genes: queH (Cst_c13450, L7VPF8)
  epoxyqueuosine(34) in tRNA + AH2 = queuosine(34) in tRNA + A + H2O [RHEA:32159]

Pathway: tRNA-queuosine biosynthesis (trna modification) in Thermoclostridium stercorarium subsp. stercorarium DSM 8532.
